Target: Arl5a
Organism: Rattus norvegicus (translated from human by orthology)
Evidence: text mining, prediction, high-throughput screens or automatic expansion of pathway diagrams; not curated as such by hand
Identifier: P51646
Protein name: ADP-ribosylation factor-like protein 5A

Text-mined or predicted regulation:
1. Transcription factors without a cited paper, each regulates transcription of Arl5a: A0A8I5ZMQ8, Egr1, Ets1, Fos, Gata3, Hnf4a, Mitf [PAZAR, DoRothEA confidence D]; Adnp, Atf7, E2f5, Foxk2, Gata1, Hinfp, Irf9, Sox6, Zeb2, Zfp644 [ReMap, DoRothEA confidence D]; Zfp263 [ENCODE-proximal, PAZAR, DoRothEA confidence D]